MapMan bin: Protein biosynthesis > mRNA quality control > Exon Junction complex (EJC) > peripheral components > component RNPS1
Species: Oryza sativa Kitaake
Database: MapMan bin assignment (PLAZA 5.0)
Identifier: 17.3.1.2.1
Parent bin: Protein biosynthesis > mRNA quality control > Exon Junction complex (EJC) > peripheral components

Genes assigned to this bin (2):
- OsKitaake01g479700
- OsKitaake05g004700
